Organism: Amedibacillus dolichus. Proteins placed by automatic annotation (unreviewed entries).

Sub-pathway: UMP from uracil
Step 1 of 1: uracil phosphoribosyltransferase (EC 2.4.2.9). Genes: upp (DWZ83_05150, A0A415PGL2)
  UMP + diphosphate = 5-phospho-alpha-D-ribose 1-diphosphate + uracil [RHEA:13017]

Pathway: UMP biosynthesis via salvage pathway (pyrimidine metabolism) in Amedibacillus dolichus.
